One subsystem of AGORA2 Gracilibacillus timonensis CSUR P2481, a genome-scale metabolic model of Gracilibacillus timonensis CSUR P2481, version 2.01: 4 reactions and 4 genes.
Reactions are grouped by the subsystem they have in other AGORA2 strains.

reaction | equation | compartment | EC | gene rule | PMID
Acetoacetyl Coenzyme A:Acetate Coa-Transferase | Acetoacetate + ATP + Coenzyme A → Acetoacetyl-CoA + AMP + Diphosphate | cytoplasm | 6.2.1.16 | BN6556_RS11615 | -
Acylyl-CoA reductase | proton + Nicotinamide adenine dinucleotide phosphate - reduced + acryloyl-CoA(4-) ⇌ Nicotinamide adenine dinucleotide phosphate + Propanoyl-CoA | cytoplasm | - | BN6556_RS02490 | -
Phosphate acetyltransferase | hydrogenphosphate + Propanoyl-CoA → Coenzyme A + Propanoyl phosphate | cytoplasm | 2.3.1.8 | BN6556_RS05540 | -
2-Oxobutanoate formate lyase | 2-Oxobutanoate + Coenzyme A → Formate + Propanoyl-CoA | cytoplasm | 2.3.1.54 | BN6556_RS19550 | -

Genes: BN6556_RS11615, BN6556_RS02490, BN6556_RS19550, BN6556_RS05540

Subsystem: Propanoate metabolism